Organism: Prevotella heparinolytica. Proteins placed by automatic annotation (unreviewed entries).

Sub-pathway: FAD from FMN
Step 1 of 1: FAD synthase (EC 2.7.7.2); riboflavin kinase (EC 2.7.1.26). Genes: EII33_04985 (A0A3P2A9F7)
  FMN + ATP + H(+) = FAD + diphosphate [RHEA:17237]
  riboflavin + ATP = FMN + ADP + H(+) [RHEA:14357]

Pathway: FAD biosynthesis (cofactor biosynthesis) in Prevotella heparinolytica.
